Organism: Pseudolactococcus laudensis. Proteins placed by automatic annotation (unreviewed entries).

Sub-pathway: AMP from ADP
Step 1 of 1: adenylate kinase (EC 2.7.4.3). Genes: adk (HZR21_02580, A0A7V8MZV1)
  AMP + ATP = 2 ADP [RHEA:12973]

Sub-pathway: AMP from adenine
Step 1 of 1: adenine phosphoribosyltransferase (EC 2.4.2.7). Genes: apt (HZR21_04190, A0A7V8N0C2)
  AMP + diphosphate = 5-phospho-alpha-D-ribose 1-diphosphate + adenine [RHEA:16609]

Pathway: AMP biosynthesis via salvage pathway (purine metabolism) in Pseudolactococcus laudensis.
